XMP biosynthesis via salvage pathway in Terrisporobacter othiniensis

Class: Purine metabolism. Proteins placed by automatic annotation (unreviewed entries).

Sub-pathway: XMP from xanthine
Step 1 of 1: xanthine phosphoribosyltransferase (EC 2.4.2.22). Genes: xpt (QX51_04260, A0A0B3W6V9)
  XMP + diphosphate = xanthine + 5-phospho-alpha-D-ribose 1-diphosphate [RHEA:10800]
